Xylan Metabolism in Photobacterium halotolerans DSM 18316
Subsystem of EMBL GEMs Photobacterium halotolerans DSM 18316, a genome-scale metabolic model of Photobacterium halotolerans DSM 18316. It holds 4 reactions and 1 gene.
The model file names no subsystems; reactions are grouped by the subsystem or pathway that their identifiers have in BiGG, VMH, KEGG or MetaCyc, so a group may be only a fragment of its pathway.

1. Alpha-glucuronidase, de-branching xylan (GLCURS1)
   H2O + Xylan (4 backbone units, 1 glcur side chain) ⇌ D-Glucuronate + Xylotetraose  (cytosol)

2. Exo-xylosidase (XYLOS1)
   3 H2O + Xylotetraose ⇌ 4 D-Xylose  (cytosol)
   Genes: WP_027251186.1

3. Exo-xylosidase (XYLOS2)
   2 H2O + Xylotriose ⇌ 3 D-Xylose  (cytosol)
   Genes: WP_027251186.1

4. Exo-xylosidase (XYLOS3)
   H2O + Xylobiose ⇌ 2 D-Xylose  (cytosol)
   Genes: WP_027251186.1